Organism: Pullulanibacillus pueri. Proteins placed by automatic annotation (unreviewed entries).

Sub-pathway: sulfite from sulfate
Step 1 of 3: sulfate adenylyltransferase (EC 2.7.7.4). Genes: sat (GCM10007096_07100, A0A8J3ELI7)
  sulfate + ATP + H(+) = adenosine 5'-phosphosulfate + diphosphate [RHEA:18133]
Step 2 of 3: adenylyl-sulfate kinase (EC 2.7.1.25). Genes: cysC (GCM10007096_07120, A0A8J2ZTM8)
  adenosine 5'-phosphosulfate + ATP = 3'-phosphoadenylyl sulfate + ADP + H(+) [RHEA:24152]

Sub-pathway: hydrogen sulfide from sulfite (NADPH route)
Step 1 of 1: assimilatory sulfite reductase (NADPH) (EC 1.8.1.2). Genes: cysI (GCM10007096_10280, A0A8J2ZUB9)
  hydrogen sulfide + 3 NADP(+) + 3 H2O = sulfite + 3 NADPH + 4 H(+) [RHEA:13801]

Pathway: hydrogen sulfide biosynthesis (sulfur metabolism) in Pullulanibacillus pueri.
